MapMan bin: Protein modification > phosphorylation > TKL protein kinase superfamily > G-Lectin protein kinase families > protein kinase (SD-1)
Species: Avicennia marina
Database: MapMan bin assignment (PLAZA 5.0)
Identifier: 18.4.1.24.1
Parent bin: Protein modification > phosphorylation > TKL protein kinase superfamily > G-Lectin protein kinase families

Genes assigned to this bin (19):
MSTRG.14165, MSTRG.941, MSTRG.14657, MSTRG.7260, MSTRG.15946, MSTRG.19590, MSTRG.12937, MSTRG.12936, MSTRG.14659, MSTRG.6868, MSTRG.13169, MSTRG.7273, MSTRG.15184, MSTRG.6862, MSTRG.419, MSTRG.14661, MSTRG.7272, MSTRG.15948, MSTRG.15947
